Gluconeogenesis in Lactobacillus acetotolerans

Class: Carbohydrate biosynthesis. Proteins placed by automatic annotation (unreviewed entries).

Member: pyruvate, water dikinase (EC 2.7.9.2). Genes: LBAT_0772 (A0A0D6A366)
  pyruvate + ATP + H2O = phosphoenolpyruvate + AMP + phosphate + 2 H(+) [RHEA:11364]
Member: glucose-6-phosphate isomerase (EC 5.3.1.9). Genes: pgi (LBAT_1072, A0A0D6A3Z4)
  alpha-D-glucose 6-phosphate = beta-D-fructose 6-phosphate [RHEA:11816]
Member: triose-phosphate isomerase (EC 5.3.1.1). Genes: tpiA (LBAT_1135, A0A0D6A478)
  D-glyceraldehyde 3-phosphate = dihydroxyacetone phosphate [RHEA:18585]
